AMP biosynthesis via de novo pathway in Sphingomonas jatrophae

Class: Purine metabolism. Proteins placed by automatic annotation (unreviewed entries).

Sub-pathway: AMP from IMP
Step 1 of 2: adenylosuccinate synthase (EC 6.3.4.4). Genes: purA (SAMN05192580_1958, A0A1I6KZ97)
  IMP + L-aspartate + GTP = N(6)-(1,2-dicarboxyethyl)-AMP + GDP + phosphate + 2 H(+) [RHEA:15753]
Step 2 of 2: adenylosuccinate lyase (EC 4.3.2.2). Genes: SAMN05192580_0372 (A0A1I6JJX4)
  (2S)-2-[5-amino-1-(5-phospho-beta-D-ribosyl)imidazole-4-carboxamido]succinate = 5-amino-1-(5-phospho-beta-D-ribosyl)imidazole-4-carboxamide + fumarate [RHEA:23920]
  N(6)-(1,2-dicarboxyethyl)-AMP = fumarate + AMP [RHEA:16853]
